# Chromatin organisation > DNA methylation > RNA-independent DNA methylation > BRAT1-BRP1 anti-silencing regulator complex > component BRAT1

Organism: Citrus clementina
Source: MapMan bin assignment (PLAZA 5.0)

Genes assigned to this bin (1):
- LOC18048738 (ATPase family AAA domain-containing protein At1g05910)

Identifier: 12.5.2.6.1
Parent bin: Chromatin organisation > DNA methylation > RNA-independent DNA methylation > BRAT1-BRP1 anti-silencing regulator complex
